Organism: Erwinia billingiae Eb661. Proteins placed by automatic annotation (unreviewed entries).

Sub-pathway: adenosylcobalamin from cob(II)yrinate a,c-diamide
Step 2 of 7: corrinoid adenosyltransferase (EC 2.5.1.17). Genes: EbC_23720 (D8MSU6)
  2 cob(II)yrinate a,c diamide + reduced [electron-transfer flavoprotein] + 2 ATP = 2 adenosylcob(III)yrinate a,c-diamide + 2 triphosphate + oxidized [electron-transfer flavoprotein] + 3 H(+) [RHEA:11528]
  2 cob(II)alamin + reduced [electron-transfer flavoprotein] + 2 ATP = 2 adenosylcob(III)alamin + 2 triphosphate + oxidized [electron-transfer flavoprotein] + 3 H(+) [RHEA:28671]

Sub-pathway: precorrin-2 from uroporphyrinogen III
Step 1 of 1: uroporphyrinogen-III C-methyltransferase (EC 2.1.1.107); precorrin-2 dehydrogenase (EC 1.3.1.76); sirohydrochlorin ferrochelatase (EC 4.99.1.4). Genes: cysG (EbC_35340, D8MW58), cysG (EbC_41830, D8MY07)
  uroporphyrinogen III + 2 S-adenosyl-L-methionine = precorrin-2 + 2 S-adenosyl-L-homocysteine + H(+) [RHEA:32459]
  precorrin-2 + NAD(+) = sirohydrochlorin + NADH + 2 H(+) [RHEA:15613]
  siroheme + 2 H(+) = sirohydrochlorin + Fe(2+) [RHEA:24360]

Pathway: adenosylcobalamin biosynthesis (cofactor biosynthesis) in Erwinia billingiae Eb661.
